Glutathione biosynthesis in Sapajus apella

Class: Sulfur metabolism. Proteins placed by automatic annotation (unreviewed entries).

Sub-pathway: glutathione from L-cysteine and L-glutamate
Step 1 of 2: glutamate--cysteine ligase (EC 6.3.2.2). Genes: GCLC (A0A6J3JM36)
  L-cysteine + L-glutamate + ATP = gamma-L-glutamyl-L-cysteine + ADP + phosphate + H(+) [RHEA:13285]
Step 2 of 2: glutathione synthase (EC 6.3.2.3). Genes: GSS (A0A6J3J840)
  gamma-L-glutamyl-L-cysteine + glycine + ATP = glutathione + ADP + phosphate + H(+) [RHEA:13557]

Not placed at a step:
Other members. Genes: GCLM (A0A6J3FDP5)
